Gluconeogenesis in Flavisphingopyxis soli

Class: Carbohydrate biosynthesis. Proteins placed by automatic annotation (unreviewed entries).

Member: glucose-6-phosphate isomerase (EC 5.3.1.9). Genes: pgi (FSZ31_09400, A0A5C6U9J9)
  alpha-D-glucose 6-phosphate = beta-D-fructose 6-phosphate [RHEA:11816]
Member: triose-phosphate isomerase (EC 5.3.1.1). Genes: tpiA (FSZ31_09235, A0A5C6U7S2)
  D-glyceraldehyde 3-phosphate = dihydroxyacetone phosphate [RHEA:18585]
Member: phosphoenolpyruvate carboxykinase (ATP) (EC 4.1.1.49). Genes: pckA (FSZ31_08215, A0A5C6U7R4)
  oxaloacetate + ATP = phosphoenolpyruvate + ADP + CO2 [RHEA:18617]
